AGORA2 Syntrophus aciditrophicus SB, a genome-scale metabolic model of Syntrophus aciditrophicus SB: subsystems with one or two reactions

Carbon fixation pathways in prokaryotes
1. 3-Hydroxypropionyl-CoA hydro-lyase (3HPCOAHL)
   3-hydroxypropanoyl-CoA(4-) <-> H2O + acryloyl-CoA(4-)  (cytosol)
   Genes: SYN_RS14415 or SYN_RS14215 or SYN_RS09150

Pentose and glucuronate interconversions
1. arabinose-5-phosphate isomerase (A5PISO), EC 5.3.1.13
   D-ribulose 5-phosphate(2-) <-> D-Arabinose 5-phosphate  (cytosol)
   Genes: SYN_RS09600
2. 2-dehydro-3-deoxygluconokinase (DDGLK), EC 2.7.1.178, 2.7.1.45
   2-Dehydro-3-deoxy-D-gluconate + ATP -> 2-Dehydro-3-deoxy-D-gluconate 6-phosphate + ADP + H+  (cytosol)
   Genes: SYN_RS09965

Glutathione metabolism
1. Alanyl Aminopeptidase (Cys-Gly) (AMPTASECG), EC 3.4.11.1, 3.4.11.2, 3.4.11.23, 3.4.13.-, 3.4.13.18
   L-cysteinylglycine + H2O -> L-cysteine + Glycine  (cytosol)
   Genes: SYN_RS01570 or SYN_RS06865 or SYN_RS12580
2. Gamma-glutamyltransferase (GGTA), EC 2.3.2.2
   L-cysteinylglycine + L-glutamate -> Reduced glutathione + H2O  (cytosol)

Aminobenzoate degradation
1. Acylamide aminohydrolase (BZAMAH), EC 3.5.1.4
   Benzamide + H2O -> benzoate + Ammonium  (cytosol)
   Genes: SYN_RS09640

Transport, extracellular
1. Benzamide diffusion extracellular to periplasm (BZAMtex)
   Benzamide [extracellular space] <-> Benzamide [periplasm]

Methane metabolism
1. Coenzyme B:coenzyme M:methanophenazine oxidoreductase (COBCOMOX), EC 1.8.98.1
   CoM-S-S-CoB + Dihydromethanophenazine <-> Coenzyme B + Coenzyme M + Methanophenazine  (cytosol)
   Genes: SYN_RS14265 or SYN_RS02255 or SYN_RS02260 or SYN_RS06620 or SYN_RS13445 or SYN_RS13450 or SYN_RS06625 or SYN_RS00660 or SYN_RS14260

Nucleotide sugar metabolism
1. Glucose-1-Phosphate Thymidylyltransferase (G1PTT), EC 2.7.7.24
   dTTP + D-Glucose 1-phosphate + H+ -> dTDP-glucose(2-) + Diphosphate  (cytosol)
   Genes: SYN_RS12470
2. DTDPglucose 4, 6-Dehydratase (TDPGDH), EC 4.2.1.46
   dTDP-glucose(2-) -> dTDP-4-dehydro-6-deoxy-alpha-D-glucose(2-) + H2O  (cytosol)
   Genes: SYN_RS06175

Galactose metabolism
1. UTP-Glucose-1-Phosphate Uridylyltransferase (GALU), EC 2.7.7.9
   D-Glucose 1-phosphate + H+ + UTP <-> Diphosphate + UDPglucose  (cytosol)
2. UDPglucose 4-Epimerase (UDPG4E), EC 5.1.3.2
   UDPglucose <-> UDP-D-galactose(2-)  (cytosol)
   Genes: SYN_RS12370 or SYN_RS01905 or SYN_RS01980 or SYN_RS01930 or SYN_RS12445 or SYN_RS12400

tRNA Charging
1. glutamyl-tRNA reductase (GLUTRR), EC 1.2.1.70
   L-Glutamyl-tRNA(Glu) + H+ + NADPH -> L-Glutamate 1-semialdehyde + NADP+ + tRNA (Glu)  (cytosol)
   Genes: SYN_RS02735
2. Glutamyl-tRNA synthetase (GLUTRS), EC 6.1.1.17
   ATP + L-glutamate + tRNA (Glu) -> AMP + L-Glutamyl-tRNA(Glu) + Diphosphate  (cytosol)
   Genes: SYN_RS09360 or SYN_RS00925

Tetrahydrobiopterin metabolism
1. GTP Cyclohydrolase I (GTPCI), EC 3.5.4.16
   GTP + H2O -> 7,8-dihydroneopterin 3-triphosphate(4-) + Formate + H+  (cytosol)
   Genes: SYN_RS09155

Miscellaneous
1. Carboxylic Acid Dissociation (H2CO3D), EC 4.2.1.1
   CO2 + H2O <-> H+ + Bicarbonate  (cytosol)
   Genes: SYN_RS09225

Biosynthesis of siderophore group nonribosomal peptides
1. isochorismatase (ICHORT), EC 3.3.2.1
   H2O + Isochorismate -> 2,3-Dihydro-2,3-dihydroxybenzoate + Pyruvate  (cytosol)
   Genes: SYN_RS01020

Others
1. NADPH protein-disulfide oxidoreductase (PRODTHLOX)
   NADP+ + Protein dithiol <-> H+ + NADPH + Protein disulfide  (cytosol)
   Genes: SYN_RS12790
2. Peptide-methionine thioredoxin-disulfide S-oxidoreductase (TRDOXOX)
   H2O + Peptide-L-methionine + Oxidized thioredoxin <-> Peptide-L-methionine (R)-S-oxide + Reduced thioredoxin  (cytosol)
   Genes: SYN_RS01260

Selenoamino acid metabolism
1. Selenophosphate Synthase (SELNPS), EC 2.7.9.3
   ATP + H2O + Selenide -> AMP + phosphate + Selenophosphate  (cytosol)
   Genes: SYN_RS05015

Naphthalene degradation
1. Acetyl-CoA:acetoacetyl-CoA transferase, alpha subunit (EC 2.8.3.8) (SNCOAT), EC 2.8.3.-
   Naphthyl-2-methyl-succinic acid + Succinyl-CoA <-> Naphthyl-2-methyl-succinyl-CoA + Succinate  (cytosol)
   Genes: unknown gene and SYN_RS02125

Sulfur metabolism
1. Thioredoxin reductase (EC 1.8.1.9) (TRDRr)
   H+ + NADPH + Oxidized thioredoxin <-> NADP+ + Reduced thioredoxin  (cytosol)
   Genes: SYN_RS01195